# Nitrogen metabolism - Anthonomus grandis grandis (boll weevil)
KEGG pathway agrg00910
Organism: Anthonomus grandis grandis (boll weevil) (Eukaryotes > Animals > Insects > Coleoptera)
Genes are placed on KEGG's reference pathway by orthology. The organism may not use every step.
Only part of this genome's gene assignments is listed here.
Class: Metabolism > Energy metabolism

## Reactions
  Ammonia => L-Glutamine. ATP + L-Glutamate + Ammonia <=> ADP + Orthophosphate + L-Glutamine (R00253, EC 6.3.1.2). Catalysed by glutamine synthetase: 126733885, Gs2 (126745938), 126750406.
  L-Glutamate <=> Ammonia. L-Glutamate + NAD+ + H2O <=> 2-Oxoglutarate + Ammonia + NADH + H+ (R00243, EC 1.4.1.3). Catalysed by glutamate dehydrogenase (NAD(P)+): 126741204, Gdh (126741610), 126745323.
  L-Glutamate <=> Ammonia. L-Glutamate + NADP+ + H2O <=> 2-Oxoglutarate + Ammonia + NADPH + H+ (R00248, EC 1.4.1.3). Catalysed by glutamate dehydrogenase (NAD(P)+): 126741204, Gdh, 126745323.
  L-Glutamine => L-Glutamate. 2 L-Glutamate + NAD+ <=> L-Glutamine + 2-Oxoglutarate + NADH + H+ (R00093, EC 1.4.1.14). Catalysed by glutamate synthase (NADH): 126745911.
  CO2 => HCO3-. HCO3- + H+ <=> CO2 + H2O (R10092, EC 4.2.1.1). Catalysed by carbonic anhydrase: CAH1 (126735040), 126738565, 126743273, CAH3 (126744964), 126747216, 126749869; carbonic anhydrase: CAHbeta (126744236); carbonic anhydrase 4: 126738563.
